# Cellular respiration > oxidative phosphorylation > cytochrome c reductase complex > component QCR9

Organism: Cucumis sativus
Source: MapMan bin assignment (MapMan store resource 536)

Genes assigned to this bin (2):
- csav3_3g037270
- csav3_6g040700

Identifier: 2.4.3.8
Parent bin: Cellular respiration > oxidative phosphorylation > cytochrome c reductase complex
